Chondroitin sulfate biosynthesis in Platysteira castanea

Class: Glycan metabolism. Proteins placed by automatic annotation (unreviewed entries).

Member: protein xylosyltransferase (EC 2.4.2.26). Genes: Xylt1 (DYACAS_R10266, A0A7K5UUY3), Xylt2 (DYACAS_R12365, A0A7K5V569)
  L-seryl-[protein] + UDP-alpha-D-xylose = 3-O-(beta-D-xylosyl)-L-seryl-[protein] + UDP + H(+) [RHEA:50192]
